Organism: Halobellus salinus. Proteins placed by automatic annotation (unreviewed entries).

Sub-pathway: L-threonine from L-aspartate
Step 1 of 5: aspartate kinase (EC 2.7.2.4). Genes: GCM10008995_25150 (A0A830EQL0)
  L-aspartate + ATP = 4-phospho-L-aspartate + ADP [RHEA:23776]
Step 4 of 5: homoserine kinase (EC 2.7.1.39). Genes: thrB (GCM10008995_14800, A0A830EAN1)
  L-homoserine + ATP = O-phospho-L-homoserine + ADP + H(+) [RHEA:13985]
Step 5 of 5: threonine synthase (EC 4.2.3.1). Genes: GCM10008995_17020 (A0A830EFV4)
  O-phospho-L-homoserine + H2O = L-threonine + phosphate [RHEA:10840]

Not placed at a step:
Other members. Genes: GCM10008995_17810 (A0A830ETJ0)

Pathway: L-threonine biosynthesis (amino-acid biosynthesis) in Halobellus salinus.
